Organism: Marchantia polymorpha
Source: MapMan bin assignment (PLAZA 5.0)

Genes assigned to this bin (1):
- Mapoly0032s0165

MapMan bin: Protein biosynthesis > ribosome biogenesis > ribosome assembly > ribosomal protein arginine N-methyltransferase (PRMT3)
Identifier: 17.1.4.1
Parent bin: Protein biosynthesis > ribosome biogenesis > ribosome assembly
